Solute transport > carrier-mediated transport > MFS superfamily > organic phosphate/glycerol-3-phosphate permease (G3P)
Fragaria vesca, MapMan bin assignment (PLAZA 5.0)

Identifier: 24.2.2.8
Parent bin: Solute transport > carrier-mediated transport > MFS superfamily

Genes assigned to this bin (3):
- FvH4_1g01800
- FvH4_5g20200
- FvH4_7g27550
